A KEGG organism pathway
Organism: Veillonella rogosae (Prokaryotes > Bacteria > other Bacillota > Veillonella)
The steps and any description are KEGG's general ones. This genome's genes are matched to them by orthology.

[Reaction sequence 1 (genes listed for only part of it)]
1) D-Ribulose 5-phosphate + Formaldehyde => D-arabino-Hex-3-ulose 6-phosphate. Reaction R05338. No gene is listed for this step.
2) D-arabino-Hex-3-ulose 6-phosphate => D-Fructose 6-phosphate. Reaction R05339. No gene is listed for this step.
3) D-Fructose 6-phosphate => D-Fructose 1,6-bisphosphate. ATP + D-Fructose 6-phosphate <=> ADP + D-Fructose 1,6-bisphosphate (R00756, EC 2.7.1.11). Catalysed by 6-phosphofructokinase 1: OKW85_04090.
4) D-Fructose 1,6-bisphosphate <=> D-Glyceraldehyde 3-phosphate. D-Fructose 1,6-bisphosphate <=> Glycerone phosphate + D-Glyceraldehyde 3-phosphate (R01068, EC 4.1.2.13). Catalysed by fructose-bisphosphate aldolase, class II: fba (OKW85_03680).

[Further reactions]
- Glycine => L-Serine. 5,10-Methylenetetrahydrofolate + Glycine + H2O <=> Tetrahydrofolate + L-Serine (R00945, EC 2.1.2.1). Catalysed by glycine hydroxymethyltransferase: OKW85_03985.
- 2-Phospho-D-glycerate <=> Phosphoenolpyruvate. 2-Phospho-D-glycerate <=> Phosphoenolpyruvate + H2O (R00658, EC 4.2.1.11). Catalysed by enolase 1/2/3: eno (OKW85_04020).
- Acetate <=> Acetyl phosphate. ATP + Acetate <=> ADP + Acetyl phosphate (R00315, EC 2.7.2.1). Catalysed by acetate kinase: OKW85_03170.
- Acetyl phosphate <=> Acetyl-CoA. Acetyl-CoA + Orthophosphate <=> CoA + Acetyl phosphate (R00230, EC 2.3.1.8). Catalysed by phosphate acetyltransferase: pta (OKW85_09395).
- (2R)-3-Sulfolactate => 3-Sulfopyruvate. (2R)-3-Sulfolactate + NAD+ <=> 3-Sulfopyruvate + NADH + H+ (R07136, EC 1.1.1.337). Catalysed by L-2-hydroxycarboxylate dehydrogenase (NAD+): OKW85_08395.
- D-Fructose 1,6-bisphosphate => D-Fructose 6-phosphate. D-Fructose 1,6-bisphosphate + H2O <=> D-Fructose 6-phosphate + Orthophosphate (R00762, EC 3.1.3.11). Catalysed by fructose-1,6-bisphosphatase II: glpX (OKW85_06905).
- CO2 <=> CO. CO + H2O + 2 Oxidized ferredoxin <=> CO2 + 2 Reduced ferredoxin + 2 H+ (R07157, EC 1.2.7.4). Catalysed by anaerobic carbon-monoxide dehydrogenase catalytic subunit: cooS (OKW85_01120).
- L-Serine => 5,10-Methylenetetrahydromethanopterin. L-Serine + 5,6,7,8-Tetrahydromethanopterin <=> 5,10-Methylenetetrahydromethanopterin + Glycine + H2O (R09099, EC 2.1.2.1). Catalysed by glycine hydroxymethyltransferase: OKW85_03985.
- 2-Phospho-D-glycerate <=> 3-Phospho-D-glycerate (R01518, EC 5.4.2.12). Catalysed by 2,3-bisphosphoglycerate-independent phosphoglycerate mutase: gpmI (OKW85_04015).
- Pyruvate => Phosphoenolpyruvate. ATP + Pyruvate + H2O <=> AMP + Phosphoenolpyruvate + Orthophosphate (R00199, EC 2.7.9.2). Catalysed by pyruvate, water dikinase: ppsA (OKW85_04155).

This pathway is Methane metabolism - Veillonella rogosae.
KEGG pathway vrg00680
Class: Metabolism > Energy metabolism
